# DNA damage response > DNA damage sensing and signalling > DNA double-strand break response kinase (ATM)

Organism: Olea europaea
Source: MapMan bin assignment (PLAZA 5.0)

Genes assigned to this bin (1):
- Oeu016387.4

Identifier: 14.1.1
Parent bin: DNA damage response > DNA damage sensing and signalling
